Organism: Cucumis sativus
Source: PlantRegMap
Method: promoter scan with the factor's binding motif, no further support

Genes with the motif in their promoter (518):
Cucsa.001290 Cucsa.001400 Cucsa.009240 Cucsa.012980 Cucsa.013000 Cucsa.013930 Cucsa.015950 Cucsa.016460 Cucsa.017330 Cucsa.018040 Cucsa.018360 Cucsa.020790 Cucsa.023240 Cucsa.024010 Cucsa.025330 Cucsa.026550 Cucsa.027480 Cucsa.027490 Cucsa.029540 Cucsa.029910 Cucsa.029920 Cucsa.031310 Cucsa.033700 Cucsa.036130 Cucsa.037180
Cucsa.037600 Cucsa.038040 Cucsa.040350 Cucsa.041280 Cucsa.041620 Cucsa.042700 Cucsa.042760 Cucsa.043300 Cucsa.043780 Cucsa.043800 Cucsa.045170 Cucsa.045790 Cucsa.047440 Cucsa.047530 Cucsa.047870 Cucsa.048690 Cucsa.048850 Cucsa.050060 Cucsa.050070 Cucsa.051070 Cucsa.051080 Cucsa.051190 Cucsa.051680 Cucsa.056010 Cucsa.056060
Cucsa.056100 Cucsa.057830 Cucsa.057850 Cucsa.058160 Cucsa.058510 Cucsa.058800 Cucsa.059100 Cucsa.060060 Cucsa.062020 Cucsa.062060 Cucsa.063200 Cucsa.063640 Cucsa.064420 Cucsa.065540 Cucsa.065880 Cucsa.066420 Cucsa.069410 Cucsa.072590 Cucsa.072830 Cucsa.073010 Cucsa.073160 Cucsa.074270 Cucsa.074610 Cucsa.075700 Cucsa.076120
Cucsa.076160 Cucsa.077010 Cucsa.077200 Cucsa.077500 Cucsa.077620 Cucsa.077910 Cucsa.077920 Cucsa.078110 Cucsa.078270 Cucsa.078590 Cucsa.079390 Cucsa.083840 Cucsa.084440 Cucsa.085500 Cucsa.085830 Cucsa.085840 Cucsa.086170 Cucsa.088330 Cucsa.088950 Cucsa.088960 Cucsa.090000 Cucsa.090760 Cucsa.090960 Cucsa.092180 Cucsa.092190
Cucsa.092320 Cucsa.093400 Cucsa.094070 Cucsa.094080 Cucsa.094860 Cucsa.095470 Cucsa.095510 Cucsa.095780 Cucsa.095920 Cucsa.096240 Cucsa.096390 Cucsa.097430 Cucsa.097440 Cucsa.097880 Cucsa.098120 Cucsa.098810 Cucsa.099600 Cucsa.100160 Cucsa.101500 Cucsa.101510 Cucsa.101870 Cucsa.101900 Cucsa.102400 Cucsa.102560 Cucsa.103200
Cucsa.103260 Cucsa.103360 Cucsa.103460 Cucsa.103550 Cucsa.103610 Cucsa.103620 Cucsa.104160 Cucsa.104250 Cucsa.104860 Cucsa.104900 Cucsa.104910 Cucsa.104970 Cucsa.104990 Cucsa.105320 Cucsa.105960 Cucsa.106380 Cucsa.106630 Cucsa.106670 Cucsa.107850 Cucsa.108070 Cucsa.108080 Cucsa.109950 Cucsa.111110 Cucsa.111200 Cucsa.112320
Cucsa.113110 Cucsa.113280 Cucsa.114230 Cucsa.114680 Cucsa.115560 Cucsa.115640 Cucsa.116430 Cucsa.116510 Cucsa.116970 Cucsa.117230 Cucsa.117260 Cucsa.117270 Cucsa.117350 Cucsa.118530 Cucsa.118970 Cucsa.120180 Cucsa.120940 Cucsa.121420 Cucsa.122030 Cucsa.122050 Cucsa.122100 Cucsa.122930 Cucsa.124680 Cucsa.125300 Cucsa.125310
Cucsa.125330 Cucsa.126140 Cucsa.126500 Cucsa.127400 Cucsa.127850 Cucsa.128330 Cucsa.129570 Cucsa.130460 Cucsa.134860 Cucsa.135220 Cucsa.135360 Cucsa.135800 Cucsa.136020 Cucsa.136100 Cucsa.136180 Cucsa.136270 Cucsa.136560 Cucsa.136630 Cucsa.136780 Cucsa.138890 Cucsa.139130 Cucsa.139450 Cucsa.139490 Cucsa.140610 Cucsa.142050
Cucsa.142200 Cucsa.142500 Cucsa.142680 Cucsa.143260 Cucsa.143360 Cucsa.143430 Cucsa.143770 Cucsa.143890 Cucsa.144270 Cucsa.144310 Cucsa.147810 Cucsa.148630 Cucsa.149820 Cucsa.150150 Cucsa.151800 Cucsa.152790 Cucsa.152900 Cucsa.155940 Cucsa.157390 Cucsa.158000 Cucsa.160490 Cucsa.160600 Cucsa.160990 Cucsa.161140 Cucsa.161180
Cucsa.161320 Cucsa.162520 Cucsa.162690 Cucsa.165620 Cucsa.166950 Cucsa.166970 Cucsa.169610 Cucsa.170770 Cucsa.172090 Cucsa.174510 Cucsa.174610 Cucsa.174760 Cucsa.175260 Cucsa.175690 Cucsa.175880 Cucsa.176780 Cucsa.176820 Cucsa.180530 Cucsa.184740 Cucsa.185690 Cucsa.187010 Cucsa.187440 Cucsa.187460 Cucsa.188130 Cucsa.188160
Cucsa.189380 Cucsa.191610 Cucsa.192310 Cucsa.192350 Cucsa.192710 Cucsa.193080 Cucsa.193420 Cucsa.194220 Cucsa.194320 Cucsa.195710 Cucsa.196540 Cucsa.196950 Cucsa.197320 Cucsa.197340 Cucsa.197390 Cucsa.197630 Cucsa.197930 Cucsa.198100 Cucsa.198360 Cucsa.198650 Cucsa.198760 Cucsa.200320 Cucsa.200380 Cucsa.201480 Cucsa.204920
Cucsa.205140 Cucsa.205320 Cucsa.205500 Cucsa.205590 Cucsa.205610 Cucsa.205620 Cucsa.205680 Cucsa.207240 Cucsa.207400 Cucsa.212260 Cucsa.212410 Cucsa.212530 Cucsa.212800 Cucsa.212880 Cucsa.212940 Cucsa.213110 Cucsa.213490 Cucsa.213550 Cucsa.215290 Cucsa.217830 Cucsa.218300 Cucsa.218540 Cucsa.218760 Cucsa.219490 Cucsa.219880
Cucsa.228100 Cucsa.232180 Cucsa.232390 Cucsa.232580 Cucsa.235820 Cucsa.236420 Cucsa.237650 Cucsa.237980 Cucsa.237990 Cucsa.238100 Cucsa.238460 Cucsa.239400 Cucsa.239880 Cucsa.240510 Cucsa.240880 Cucsa.240950 Cucsa.240980 Cucsa.241660 Cucsa.242730 Cucsa.244240 Cucsa.244650 Cucsa.245770 Cucsa.247040 Cucsa.248830 Cucsa.248890
Cucsa.249070 Cucsa.249300 Cucsa.249920 Cucsa.250350 Cucsa.250600 Cucsa.251040 Cucsa.251340 Cucsa.252430 Cucsa.252640 Cucsa.252930 Cucsa.253280 Cucsa.253630 Cucsa.253960 Cucsa.254190 Cucsa.254760 Cucsa.254870 Cucsa.254960 Cucsa.255320 Cucsa.255630 Cucsa.256120 Cucsa.256180 Cucsa.256470 Cucsa.257000 Cucsa.257300 Cucsa.257920
Cucsa.258090 Cucsa.258660 Cucsa.258740 Cucsa.258900 Cucsa.260150 Cucsa.261780 Cucsa.264770 Cucsa.265810 Cucsa.266110 Cucsa.268520 Cucsa.272020 Cucsa.272180 Cucsa.272190 Cucsa.273040 Cucsa.273890 Cucsa.273910 Cucsa.274690 Cucsa.278960 Cucsa.278980 Cucsa.280220 Cucsa.280240 Cucsa.282020 Cucsa.283130 Cucsa.283490 Cucsa.283710
Cucsa.284370 Cucsa.284480 Cucsa.284610 Cucsa.284660 Cucsa.285260 Cucsa.285310 Cucsa.285320 Cucsa.285620 Cucsa.285640 Cucsa.286010 Cucsa.286120 Cucsa.286340 Cucsa.288580 Cucsa.288960 Cucsa.289160 Cucsa.291680 Cucsa.291740 Cucsa.292550 Cucsa.296080 Cucsa.298490 Cucsa.298530 Cucsa.299600 Cucsa.299620 Cucsa.300560 Cucsa.302260
Cucsa.302750 Cucsa.302820 Cucsa.302840 Cucsa.303020 Cucsa.303050 Cucsa.303630 Cucsa.303730 Cucsa.303760 Cucsa.306500 Cucsa.306540 Cucsa.307030 Cucsa.307770 Cucsa.307970 Cucsa.308060 Cucsa.309420 Cucsa.310180 Cucsa.310260 Cucsa.310460 Cucsa.310590 Cucsa.311000 Cucsa.311260 Cucsa.311290 Cucsa.311430 Cucsa.312370 Cucsa.312530
Cucsa.313370 Cucsa.313570 Cucsa.313660 Cucsa.313990 Cucsa.314000 Cucsa.320230 Cucsa.320630 Cucsa.321530 Cucsa.322210 Cucsa.322350 Cucsa.325220 Cucsa.325790 Cucsa.325910 Cucsa.325990 Cucsa.327650 Cucsa.328050 Cucsa.331950 Cucsa.334780 Cucsa.336420 Cucsa.337140 Cucsa.337900 Cucsa.338080 Cucsa.338130 Cucsa.338650 Cucsa.339270
Cucsa.339350 Cucsa.339390 Cucsa.339990 Cucsa.340230 Cucsa.340650 Cucsa.341490 Cucsa.341550 Cucsa.342140 Cucsa.342880 Cucsa.343110 Cucsa.343270 Cucsa.349520 Cucsa.349700 Cucsa.349800 Cucsa.350870 Cucsa.352180 Cucsa.352690 Cucsa.353100 Cucsa.353140 Cucsa.353280 Cucsa.353940 Cucsa.355610 Cucsa.355830 Cucsa.356030 Cucsa.358500
Cucsa.358550 Cucsa.359120 Cucsa.360350 Cucsa.360450 Cucsa.361140 Cucsa.363240 Cucsa.363280 Cucsa.363890 Cucsa.363920 Cucsa.365250 Cucsa.365370 Cucsa.365580 Cucsa.366440 Cucsa.370500 Cucsa.370530 Cucsa.372010 Cucsa.375260 Cucsa.375290 Cucsa.378410 Cucsa.378450 Cucsa.378570 Cucsa.378590 Cucsa.378600 Cucsa.378800 Cucsa.380620
Cucsa.381890 Cucsa.381960 Cucsa.383110 Cucsa.383480 Cucsa.383740 Cucsa.383760 Cucsa.385270 Cucsa.385630 Cucsa.385930 Cucsa.388530 Cucsa.388700 Cucsa.393840 Cucsa.393850 Cucsa.395350 Cucsa.395660 Cucsa.395690 Cucsa.395850 Cucsa.398210

Regulon: Cucsa.132830 targets
